# Photosynthesis > photophosphorylation > photosystem II > repair and reassembly cycle > assembly factor (MET1)

Organism: Durio zibethinus
Source: MapMan bin assignment (PLAZA 5.0)

Genes assigned to this bin (1):
- Duzib168G1987

Identifier: 1.1.1.4.7
Parent bin: Photosynthesis > photophosphorylation > photosystem II > repair and reassembly cycle
